# Two-component system - Alteromonas mediterranea U8
KEGG pathway amao02020
Organism: Alteromonas mediterranea U8 (Prokaryotes > Bacteria > other Gammaproteobacteria > Alteromonas)
Projected from a reference pathway through KEGG orthologs, so not all of it need apply to this organism.
Class: Environmental Information Processing > Signal transduction

Two-component signal transduction systems enable bacteria to sense, respond, and adapt to changes in their environment or in their intracellular state. Each two-component system consists of a sensor protein-histidine kinase (HK) and a response regulator (RR). In the prototypical two-component pathway, the sensor HK phosphorylates its own conserved His residue in response to a signal(s) in the environment. Subsequently, the phosphoryl group of HK is transferred onto a specific Asp residue on the RR. The activated RR can then effect changes in cellular physiology, often by regulating gene expression. Two-component pathways thus often enable cells to sense and respond to stimuli by inducing changes in transcription.

Interactions and regulation (reference wiring, genes placed by orthology):
* Orthophosphate is linked to I634_03805 [phoR] (relation type not given).
* I634_03805 [phoR] activates I634_03800 [phoB] by phosphorylation.
* I634_03800 [phoB] induces expression of I634_12035 [ALP]/I634_12040 [ALP]/I634_13420 [ALP].
* Magnesium cation is linked to I634_06965 [phoQ] (relation type not given).
* I634_06965 [phoQ] activates I634_06970 [phoP] by phosphorylation.
* Polymyxin B is linked to I634_06965 [phoQ] (relation type not given).
* Potassium cation is linked to envZ (relation type not given).
* envZ activates ompR by phosphorylation.
* I634_15920 [uhpB] activates I634_16020 [uhpA] by phosphorylation.
* I634_02645 [cpxA] activates I634_02640 [cpxR] by phosphorylation.
* I634_05580 [csrA]/I634_14260 [csrA] induces expression of I634_02425 [barA].
* I634_02425 [barA] activates I634_10510 [uvrY] by phosphorylation.
* Copper is linked to I634_01590 [cusS] (relation type not given).
* I634_01590 [cusS] activates I634_01595 [cusR] by phosphorylation.
* I634_01595 [cusR] induces expression of I634_01610 [cusC], I634_01615 [cusB] and I634_01620 [cusA]/I634_14705 [cusA].
* Ubiquinone/Menaquinone/2-Demethylmenaquinone inhibits I634_15230 [arcB].
* I634_15230 [arcB] activates I634_01385 [arcA] by phosphorylation.
* I634_15135 [desK] activates I634_15140 [desR] by phosphorylation.
* I634_04970 [glnD] activates I634_00505 [glnB]/I634_12955 [glnB].
* I634_00505 [glnB]/I634_12955 [glnB] activates I634_15450 [glnL].
* I634_15450 [glnL] activates I634_15455 [glnG] by phosphorylation.
* I634_15455 [glnG] induces expression of I634_15440 [glnA].
* Nitrogen is linked to I634_15450 [glnL] (relation type not given).
* I634_04165 [rpoN] induces expression of I634_14560 [pilA].
* I634_06555 [glrK] activates the complex of I634_06565 [glrR] + I634_04165 [rpoN] by phosphorylation.
* The complex of I634_01970 [cheA]/I634_02010 [cheA]/I634_05475 [cheA] + I634_14215 [aer] group (I634_14215 [aer], I634_18015 [aer], I634_00960 [mcp], I634_01955 [mcp], I634_01960 [mcp], I634_01980 [mcp], I634_02000 [mcp], I634_02020 [mcp], I634_02305 [mcp], I634_03230 [mcp], I634_03550 [mcp], I634_03660 [mcp], I634_03925 [mcp], I634_11910 [mcp], I634_13165 [mcp], I634_15925 [mcp]) + I634_01965 [cheW] group (I634_01965 [cheW], I634_02005 [cheW], I634_05490 [cheW], I634_05495 [cheW]) activates I634_01975 [cheY] group (I634_01975 [cheY], I634_02015 [cheY], I634_05465 [cheY], I634_06520 [cheY]), I634_01940 [cheB]/I634_01985 [cheB]/I634_05480 [cheB] and I634_05205 [cheV]/I634_13425 [cheV] by phosphorylation.
* I634_01940 [cheB]/I634_01985 [cheB]/I634_05480 [cheB] inhibits I634_14215 [aer] group by demethylation.
* I634_01950 [cheR]/I634_01995 [cheR]/I634_05210 [cheR] activates I634_14215 [aer] group by methylation.
* I634_05355 [flrA] induces expression of I634_05360 [flrB].
* I634_05360 [flrB] activates I634_05365 [flrC] by phosphorylation.
* I634_04165 [rpoN] induces expression of I634_05360 [flrB].
* I634_06535 [hsbR] inhibits I634_06530 [hsbA] by phosphorylation.
* I634_06530 [hsbA] inhibits I634_05195 [flgM].
* I634_05195 [flgM] inhibits fliA.

Genes:
* I634_03805: phosphate regulon sensor protein PhoR [K07636; EC 2.7.13.3]
* I634_03800: DNA-binding response regulator PhoB [K07657]
* I634_12035: alkaline phosphatase [K01077; EC 3.1.3.1]
* I634_12040: alkaline phosphatase [K01077; EC 3.1.3.1]
* I634_13420: alkaline phosphatase [K01077; EC 3.1.3.1]
* I634_17140: phosphodiesterase/alkaline phosphatase D [K01113; EC 3.1.3.1]
* I634_03810: phosphate ABC transporter [K02040]
* I634_06965: sensor histidine kinase [K07637; EC 2.7.13.3]
* I634_06970: response regulator in two-component regulatory system with PhoQ [K07660]
* envZ (I634_18600): osmolarity sensor protein [K07638; EC 2.7.13.3]
* ompR (I634_18590): osmolarity response regulator [K07659]
* I634_02645: sensor histidine kinase protein [K07640; EC 2.7.13.3]
* I634_02640: transcriptional regulatory protein CpxR [K07662]
* I634_01590: sensory histidine kinase in two-component region [K07644; EC 2.7.13.3]
* I634_01595: two component response regulator transcriptional regulator [K07665]
* I634_01610: putative cation efflux protein [K07796]
* I634_01615: cation efflux system protein [K07798]
* I634_01620: cation efflux system protein CusA [K07787]
* I634_14705: cation efflux system protein CusA [K07787]
* I634_05275: flagellin-like protein [K02406]
* I634_05280: flagellin-like protein [K02406]
* I634_05285: flagellin-like protein [K02406]
* I634_05350: flagellin-like protein [K02406]
* I634_16995: flagellin [K02406]
* fliA (I634_05460): flagellar biosynthesis sigma factor [K02405]
* I634_12770: flagellar motor protein PomA [K02556]
* I634_15230: aerobic respiration control sensor protein ArcB [K07648; EC 2.7.13.3]
* I634_01385: two-component response regulator [K07773]
* I634_18880: cytochrome oxidase assembly [K02259; EC 1.17.99.9]
* I634_00005: chromosomal replication initiator protein dnaA [K02313]
* I634_17590: sensor histidine kinase [K14980; EC 2.7.13.3]
* I634_02555: malate dehydrogenase [K00027; EC 1.1.1.38]
* I634_04755: sodium ABC exporter ATP-binding protein [K09697; EC 7.2.2.4]
* I634_04760: Na+ efflux pump ABC transporter permease [K09696]
* I634_16020: response regulator (activator) in two-component regulatory system wtih UhpB [K07686]
* I634_02425: sensor protein BarA [K07678; EC 2.7.13.3]
* I634_10510: two component LuxR family transcriptional regulator [K07689]
* I634_05580: carbon storage regulator [K03563]
* I634_14260: carbon storage regulator CsrA [K03563]
* I634_18310: beta-lactamase [K01467; EC 3.5.2.6]
* I634_15135: sensor histidine kinase [K07778; EC 2.7.13.3]
* I634_15140: DNA-binding response regulator, LuxR family protein [K07693]
* I634_04970: UTP-GlnB uridylyltransferase, GlnD [K00990; EC 2.7.7.59]
* I634_00505: hypothetical protein [K04751]
* I634_12955: GlnB protein [K04751]
* I634_15450: nitrogen regulation protein NR(II) [K07708; EC 2.7.13.3]
* I634_15455: two-component system response regulator [K07712]
* I634_15440: glutamine synthetase [K01915; EC 6.3.1.2]
* I634_12275: short chain fatty acid transporter [K02106]
* I634_08130: acetyl-CoA acetyltransferase with thiolase domain [K00626; EC 2.3.1.9]
* I634_04165: RNA polymerase sigma-54 factor [K03092]
* I634_14560: type IV prepilin TapA [K02650]
* I634_06555: two-component system sensor kinase [K07711; EC 2.7.13.3]
* I634_06565: two-component system response regulator [K07715]
* I634_01730: Ni-Fe hydrogenase, small subunit [K06282; EC 1.12.99.6]
* I634_01735: Ni-Fe hydrogenase large chain [K06281; EC 1.12.99.6]
* I634_01950: protein-glutamate O-methyltransferase [K00575; EC 2.1.1.80]
* I634_01995: protein-glutamate O-methyltransferase [K00575; EC 2.1.1.80]
* I634_05210: chemotaxis protein methyltransferase CheR [K00575; EC 2.1.1.80]
* I634_00960: methyl-accepting chemotaxis protein [K03406]
* I634_01955: methyl-accepting chemotaxis sensory transducer with Pas/Pac sensor [K03406]
* I634_01960: methyl-accepting chemotaxis sensory transducer with Pas/Pac sensor [K03406]
* I634_01980: methyl-accepting chemotaxis protein [K03406]
* I634_02000: Pas/Pac sensor containing methyl-accepting chemotaxis sensory transducer [K03406]
* I634_02020: methyl-accepting chemotaxis protein [K03406]
* I634_02305: methyl-accepting chemotaxis protein [K03406]
* I634_03230: chemotaxis sensory protein [K03406]
* I634_03550: chemotaxis transducer [K03406]
* I634_03660: methyl-accepting chemotaxis protein [K03406]
* I634_03925: methyl-accepting chemotaxis protein [K03406]
* I634_11910: methyl-accepting chemotaxis protein [K03406]
* I634_13165: methyl-accepting chemotaxis protein [K03406]
* I634_15925: methyl-accepting chemotaxis sensory transducer with Pas/Pac sensor [K03406]
* I634_14215: aerotaxis sensory transducer [K03776]
* I634_18015: methyl-accepting chemotaxis protein [K03776]
* I634_01965: CheW protein [K03408]
* I634_02005: CheW protein [K03408]
* I634_05490: CheW protein [K03408]
* I634_05495: chemotaxis protein CheW [K03408]
* I634_01970: two-component sensor (CheA) [K03407; EC 2.7.13.3]
* I634_02010: two-component sensor CheA [K03407; EC 2.7.13.3]
* I634_05475: chemotaxis protein cheA [K03407; EC 2.7.13.3]
* I634_01975: chemotaxis protein CheY [K03413]
* I634_02015: chemotaxis protein CheY [K03413]
* I634_05465: chemotaxis protein CheY [K03413]
* I634_06520: chemotaxis protein CheY/response regulator receiver domain-containing protein [K03413]
* I634_01940: chemotaxis-specific protein-glutamate methyltransferase [K03412; EC 3.1.1.61, 3.5.1.44]
* I634_01985: chemotaxis-specific methylesterase [K03412; EC 3.1.1.61, 3.5.1.44]
* I634_05480: chemotaxis-specific protein-glutamate methyltransferase [K03412; EC 3.1.1.61, 3.5.1.44]
* I634_05205: chemotaxis protein [K03415]
* I634_13425: chemotaxis protein CheV [K03415]
* I634_14045: histidine kinase A [K11354; EC 2.7.13.3]
* I634_11820: TRAP transporter solute receptor, DctP family protein [K11688]
* I634_11825: TRAP transporter DctQ-like membrane protein [K11689]
* I634_11830: TRAP transporter DctM-like subunit [K11690]
* I634_05355: polar flagellar protein FlaK [K10941]
* I634_05360: sensory box sensor histidine kinase in two-component regulatory system [K10942; EC 2.7.13.3]
* I634_05365: flagellar regulatory protein C [K10943]
* I634_12185: cyclic nucleotide-binding protein [K10914]
* I634_16590: cAMP-binding protein - catabolite protein activator and regulatory subunit of cAMP-dependent protein kinase [K10914]
* I634_13415: glutaminase [K01425; EC 3.5.1.2]
* I634_04115: Ubiquinol-cytochrome C reductase iron-sulfur subunit [K00411; EC 7.1.1.8]
* I634_04120: ubiquinol-cytochrome c reductase, cytochrome B [K00412]
* I634_04125: cytochrome c1 [K00413]
* I634_10320: cbb3-type cytochrome c oxidase subunit I [K00404; EC 7.1.1.9]
* I634_10325: cbb3-type cytochrome c oxidase subunit II [K00405]
* I634_10330: cytochrome c oxidase subunit CcoQ [K00407]
* I634_10335: cytochrome c oxidase, cbb3-type subunit III [K00406]
* I634_00450: transmembrane cytochrome bd-ii oxidase (subunit i) oxidoreductase protein [K00425; EC 7.1.1.7]
* I634_17220: quinol oxidase subunit I [K00425; EC 7.1.1.7]
* I634_18100: cytochrome d ubiquinol oxidase, subunit I [K00425; EC 7.1.1.7]
* I634_00445: cytochrome d ubiquinol oxidase, subunit II [K00426; EC 7.1.1.7]
* I634_17225: quinol oxidase subunit II [K00426; EC 7.1.1.7]
* I634_18095: cytochrome D ubiquinol oxidase subunit II [K00426; EC 7.1.1.7]
* I634_18090: cyd operon protein YbgTEB3 [K00424; EC 7.1.1.7]
* I634_03375: outer membrane channel protein [K12340]
* I634_13615: polysaccharide biosynthesis/export protein [K01991]
* I634_06850: phosphotyrosine protein phosphatase [K25307; EC 3.1.3.48]
* I634_11885: pectinesterase [K01051; EC 3.1.1.11]
* I634_06045: regulatory protein [K07165]
* I634_18370: regulatory protein [K07165]
* I634_04300: multi-sensor hybrid histidine kinase [K20974; EC 2.7.13.3]
* I634_17095: GAF sensor hybrid histidine kinase [K20974; EC 2.7.13.3]
* I634_18250: Signal transduction histidine kinase [K20974; EC 2.7.13.3]
* I634_15895: PAS/PAC sensor-containing hybrid histidine kinase [K20975; EC 2.7.13.3]
* I634_06535: response regulator [K20977]
* I634_06530: anti-sigma factor antagonist [K20978]
* I634_05195: negative regulator of flagellin synthesis FlgM [K02398]
* I634_02815: signal transduction histidine kinase two-component system [K20974; EC 2.7.13.3]
* I634_07720: Signal transduction histidine kinase [K20974; EC 2.7.13.3]
* I634_08470: acetyl-CoA acetyltransferase [K00626; EC 2.3.1.9]
* I634_15920: sensor histidine kinase [K07675; EC 2.7.13.3]
* I634_15955: FecR/PupR family sigma factor regulatory protein [K07165]

Compounds on the reference map, across all species:
Oxygen; Orthophosphate; L-Glutamate; D-Glucose; Manganese; Oxaloacetate; Zinc cation; Succinate; L-Aspartate; L-Glutamine; Copper; Nitrite; D-Glucose 6-phosphate; Fumarate; (S)-Malate; Citrate; Acetoacetate; CO; Potassium cation; Nitrate; Hydrogen; Nickel; Magnesium cation; Ubiquinone; Nitric oxide; L-Noradrenaline; Nitrogen; L-Adrenaline; Menaquinone; L-Fucose; Trimethylamine N-oxide; Bacitracin; Tetrathionate; (3R)-3-Hydroxydodecanoyl-[acyl-carrier protein]; 2-Demethylmenaquinone; Fe-enterobactin; Vancomycin; Lead; Polymyxin B; N-(3-(S)-Hydroxybutyryl)homoserine lactone; 3-Hydroxy-palmitic acid methyl ester; Ramoplanin A2; Colistin sulfate; Fe3+; AI-2; 3',5'-Cyclic diGMP; CAI-1; 12-Methyltetradecanoic acid; cis-11-Methyl-2-dodecenoic acid; AIP-1; CSP; AIP-2; AIP-3; AIP-4; AgrD1 peptide

Related pathways:
* Oxidative phosphorylation; Peptidoglycan biosynthesis; Nitrogen metabolism; Bacterial chemotaxis; Flagellar assembly; Bacterial secretion system
